Lipid IV(A) biosynthesis in Magnetofaba australis IT-1

Class: Glycolipid biosynthesis. Proteins placed by automatic annotation (unreviewed entries).

Sub-pathway: lipid IV(A) from (3R)-3-hydroxytetradecanoyl-[acyl-carrier-protein] and UDP-N-acetyl-alpha-D-glucosamine
Step 1 of 6: acyl-[acyl-carrier-protein]--UDP-N-acetylglucosamine O-acyltransferase (EC 2.3.1.129). Genes: lpxA (MAIT1_03320, A0A1Y2K771)
  a (3R)-hydroxyacyl-[ACP] + UDP-N-acetyl-alpha-D-glucosamine = a UDP-3-O-[(3R)-3-hydroxyacyl]-N-acetyl-alpha-D-glucosamine + holo-[ACP] [RHEA:67812]
Step 2 of 6: UDP-3-O-acyl-N-acetylglucosamine deacetylase (EC 3.5.1.108). Genes: lpxC (MAIT1_00035, A0A1Y2K8K5)
  a UDP-3-O-[(3R)-3-hydroxyacyl]-N-acetyl-alpha-D-glucosamine + H2O = a UDP-3-O-[(3R)-3-hydroxyacyl]-alpha-D-glucosamine + acetate [RHEA:67816]
Step 6 of 6: tetraacyldisaccharide 4'-kinase (EC 2.7.1.130). Genes: lpxK (MAIT1_04186, A0A1Y2K770)
  a lipid A disaccharide + ATP = a lipid IVA + ADP + H(+) [RHEA:67840]
